# Galactose metabolism - Sphingobacterium faecium
KEGG pathway sfae00052
Organism: Sphingobacterium faecium (Prokaryotes > Bacteria > Bacteroidota > Sphingobacterium)
The steps and any description are KEGG's general ones. This genome's genes are matched to them by orthology.
Class: Metabolism > Carbohydrate metabolism

[Galactose degradation, Leloir pathway, galactose => alpha-D-glucose-1P (module M00632, complete in this genome)]
(1) D-Galactose <=> alpha-D-Galactose (R10619, EC 5.1.3.3). Catalysed by aldose 1-epimerase: MUK51_03480, MUK51_06455, MUK51_16135.
(2) alpha-D-Galactose => alpha-D-Galactose 1-phosphate. ATP + alpha-D-Galactose <=> ADP + alpha-D-Galactose 1-phosphate (R01092, EC 2.7.1.6). Catalysed by galactokinase: galK (MUK51_17110).
(3) alpha-D-Galactose 1-phosphate + UDP-glucose <=> UDP-alpha-D-galactose + D-Glucose 1-phosphate. UDP-glucose + alpha-D-Galactose 1-phosphate <=> D-Glucose 1-phosphate + UDP-alpha-D-galactose (R00955, EC 2.7.7.12). Catalysed by UDPglucose--hexose-1-phosphate uridylyltransferase: MUK51_17115.
(4) UDP-alpha-D-galactose <=> UDP-glucose. UDP-glucose <=> UDP-alpha-D-galactose (R00291, EC 5.1.3.2). Catalysed by UDP-glucose 4-epimerase: galE (MUK51_17090).

[Further reactions]
- UDP-alpha-D-galactose <=> UDP-alpha-D-galactofuranose (R00505, EC 5.4.99.9). Catalysed by UDP-galactopyranose mutase: glf (MUK51_06255), glf (MUK51_19320).
- D-Tagatose 6-phosphate <=> D-Tagatose 1,6-bisphosphate. D-Tagatose 6-phosphate + ATP <=> D-Tagatose 1,6-bisphosphate + ADP (R03236, EC 2.7.1.11). Catalysed by 6-phosphofructokinase 1: pfkA (MUK51_05490), pfkA (MUK51_18915).
- D-Tagatose 6-phosphate <=> D-Tagatose 1,6-bisphosphate. CTP + D-Tagatose 6-phosphate <=> CDP + D-Tagatose 1,6-bisphosphate (R03237, EC 2.7.1.11). Catalysed by 6-phosphofructokinase 1: pfkA.
- D-Tagatose 6-phosphate <=> D-Tagatose 1,6-bisphosphate. UTP + D-Tagatose 6-phosphate <=> UDP + D-Tagatose 1,6-bisphosphate (R03238, EC 2.7.1.11). Catalysed by 6-phosphofructokinase 1: pfkA.
- D-Tagatose 6-phosphate <=> D-Tagatose 1,6-bisphosphate. ITP + D-Tagatose 6-phosphate <=> IDP + D-Tagatose 1,6-bisphosphate (R03239, EC 2.7.1.11). Catalysed by 6-phosphofructokinase 1: pfkA.
- D-Galactose <=> D-Tagatose (R13545, EC 5.3.1.4). Catalysed by L-arabinose isomerase: araA (MUK51_06445).
- Lactose => alpha-D-Glucose + D-Galactose. Lactose + H2O <=> alpha-D-Glucose + D-Galactose (R01678, EC 3.2.1.23). Catalysed by beta-galactosidase: MUK51_15890, MUK51_16395, MUK51_19790, MUK51_19865.
- alpha-D-Glucose <=> alpha-D-Glucose 6-phosphate. ATP + alpha-D-Glucose <=> ADP + alpha-D-Glucose 6-phosphate (R01786, EC 2.7.1.2). Catalysed by glucokinase: MUK51_05615.
- Galactan => D-Galactose. Galactan + H2O <=> D-Galactose + Galactan (R01105, EC 3.2.1.23). Catalysed by beta-galactosidase: MUK51_15890, MUK51_16395, MUK51_19790, MUK51_19865.
- D-Glucose 1-phosphate <=> alpha-D-Glucose 6-phosphate (R00959, EC 5.4.2.2). Catalysed by phosphoglucomutase: MUK51_17820.

[Modules complete in this genome]
- Galactose degradation, Leloir pathway, galactose => alpha-D-glucose-1P (M00632)
- UDP-Gal biosynthesis, Gal => UDP-Gal (M00554)
- UDP-Galf biosynthesis, UDP-Glc => UDP-Galf (M01004)
